One subsystem of EMBL GEMs Citromicrobium bathyomarinum JL354, a genome-scale metabolic model of Citromicrobium bathyomarinum JL354: 5 reactions and 3 genes.
The model file names no subsystems; reactions are grouped by the subsystem or pathway that their identifiers have in BiGG, VMH, KEGG or MetaCyc, so a group may be only a fragment of its pathway.

1. Acyl Carrier Protein Synthase, EC 3.6.1.-
   CoA + H2O → 2 H+ + Pantetheine 4'-phosphate + Adenosine 3',5'-bisphosphate  (cytosol)
   Genes: MMEL_RS0112390

2. Oxygen Independent coproporphyrinogen-III oxidase
   2 S-Adenosyl-L-methionine + Coproporphyrinogen III + 2 NADPH + 2 Ferredoxin (oxidized form 4:2) → 2 CO2 + 2 5'-Deoxyadenosine + 2 H+ + 2 L-Methionine + 2 NADP+ + Protoporphyrinogen IX + 2 Ferredoxin (reduced form 4:2)  (cytosol)
   Genes: hemW

3. Hydroxymethylpyrimidine kinase (CTP)
   4-Amino-5-hydroxymethyl-2-methylpyrimidine + CTP → 4-Amino-2-methyl-5-phosphomethylpyrimidine + CDP + H+  (cytosol)
   Genes: thiD

4. Hydroxymethylpyrimidine kinase (UTP)
   4-Amino-5-hydroxymethyl-2-methylpyrimidine + UTP → 4-Amino-2-methyl-5-phosphomethylpyrimidine + H+ + UDP  (cytosol)
   Genes: thiD

5. Hydroxymethylpyrimidine kinase (GTP)
   4-Amino-5-hydroxymethyl-2-methylpyrimidine + GTP → 4-Amino-2-methyl-5-phosphomethylpyrimidine + GDP + H+  (cytosol)
   Genes: thiD

Subsystem: Vitamins and Cofactor Biosynthesis